A KEGG organism pathway
Organism: Paracoccus denitrificans (Prokaryotes > Bacteria > Alphaproteobacteria > Paracoccus)
Derived from the reference map by orthology, which does not show that the pathway is active here.

Reactions:
* D-Glucuronolactone <=> D-Glucarate. D-Glucuronolactone + NAD+ + 2 H2O <=> D-Glucarate + NADH + H+ (R02957, EC 1.2.1.3). Catalysed by aldehyde dehydrogenase (NAD+): Pden_3898, Pden_2755, Pden_1254, Pden_4971, Pden_3260, Pden_3228, Pden_3211.
* 2,5-Dioxopentanoate <=> 2-Oxoglutarate. 2,5-Dioxopentanoate + NADP+ + H2O <=> 2-Oxoglutarate + NADPH + H+ (R00264, EC 1.2.1.26, 1.2.1.3). Catalysed by aldehyde dehydrogenase (NAD+): Pden_3898, Pden_2755, Pden_1254, Pden_4971, Pden_3260, Pden_3228, Pden_3211; 2,5-dioxopentanoate dehydrogenase: Pden_4865, Pden_4665, Pden_3264.
* 2-Dehydro-3-deoxy-L-arabinonate <=> 2,5-Dioxopentanoate. 2-Dehydro-3-deoxy-L-arabinonate <=> 2,5-Dioxopentanoate + H2O (R02278, EC 4.2.1.43). Catalysed by 2-keto-3-deoxy-L-arabinonate dehydratase: Pden_4666.
* L-Arabinonate <=> 2-Dehydro-3-deoxy-L-arabinonate. L-Arabinonate <=> 2-Dehydro-3-deoxy-L-arabinonate + H2O (R02522, EC 4.2.1.25). Catalysed by L-arabonate dehydrase: Pden_4246.

Name of this pathway: Ascorbate and aldarate metabolism - Paracoccus denitrificans
KEGG pathway pde00053
Class: Metabolism > Carbohydrate metabolism
